Organism: Manihot esculenta
Source: MapMan bin assignment (MapMan store resource 540)

Factor (1):
LOC110626438

Factor (1):
- LOC110618088 (protein COFACTOR ASSEMBLY OF COMPLEX C SUBUNIT B CCB2, chloroplastic)

Factor (2):
- LOC110623857 (protein COFACTOR ASSEMBLY OF COMPLEX C SUBUNIT B CCB3, chloroplastic)
- manes.07g111600

Factor (1):
- LOC110615973 (protein COFACTOR ASSEMBLY OF COMPLEX C SUBUNIT B CCB4, chloroplastic)

MapMan bin: Photosynthesis > photophosphorylation > cytochrome b6/f complex > assembly > CCB cytochrome b6 maturation system (system IV)
Identifier: 1.1.2.9.1
Parent bin: Photosynthesis > photophosphorylation > cytochrome b6/f complex > assembly
Child terms with annotated genes: Photosynthesis > photophosphorylation > cytochrome b6/f complex > assembly > CCB cytochrome b6 maturation system (system IV) > assembly factor (CCB1) (1); Photosynthesis > photophosphorylation > cytochrome b6/f complex > assembly > CCB cytochrome b6 maturation system (system IV) > assembly factor (CCB2) (1); Photosynthesis > photophosphorylation > cytochrome b6/f complex > assembly > CCB cytochrome b6 maturation system (system IV) > assembly factor (CCB3) (2); Photosynthesis > photophosphorylation > cytochrome b6/f complex > assembly > CCB cytochrome b6 maturation system (system IV) > assembly factor (CCB4) (1)
